Phosphatidylethanolamine biosynthesis in Strigamia maritima

Class: Phospholipid metabolism. Proteins placed by automatic annotation (unreviewed entries).

Other members. Genes: SMAR002263 (T1IMQ0), SMAR002266 (T1IMQ3)
